Pathway: Nicotinate and nicotinamide metabolism - Nocardiopsis changdeensis
KEGG pathway ncg00760
Organism: Nocardiopsis changdeensis (Prokaryotes > Bacteria > Actinomycetota > Nocardiopsis)
Derived from the reference map by orthology, which does not show that the pathway is active here.
Only part of this genome's gene assignments is listed here.
Class: Metabolism > Metabolism of cofactors and vitamins

[NAD biosynthesis, aspartate => quinolinate => NAD (module M00115, partly present)]
Step 1: L-Aspartate => Iminoaspartate. L-Aspartate + Oxygen <=> Iminoaspartate + Hydrogen peroxide (R00481, EC 1.4.3.16). Catalysed by L-aspartate oxidase: KGD84_28715.
Step 2: Iminoaspartate => Quinolinate. Quinolinate + 2 H2O + Orthophosphate <=> Iminoaspartate + Glycerone phosphate (R04292, EC 2.5.1.72). Catalysed by quinolinate synthase: nadA (KGD84_25470).
Step 3: Quinolinate => Nicotinate D-ribonucleotide. Reaction R03348.
Step 4: Nicotinate D-ribonucleotide <=> Deamino-NAD+. ATP + Nicotinate D-ribonucleotide <=> Diphosphate + Deamino-NAD+ (R03005, EC 2.7.7.18). Catalysed by nicotinate-nucleotide adenylyltransferase: nadD (KGD84_08090).
Step 5: Deamino-NAD+ => NAD+. ATP + Deamino-NAD+ + Ammonia <=> AMP + Diphosphate + NAD+ (R00189, EC 6.3.1.5). Catalysed by NAD+ synthase: nadE (KGD84_30615). Alternatively: ATP + Deamino-NAD+ + L-Glutamine + H2O <=> AMP + Diphosphate + NAD+ + L-Glutamate (R00257, EC 6.3.5.1). Catalysed by NAD+ synthase (glutamine-hydrolysing): KGD84_09220.

[Further reactions]
* Maleic acid <=> Fumarate (R01087, EC 5.2.1.1). Catalysed by maleate isomerase: KGD84_31060.
* Succinate semialdehyde => Succinate. Succinate semialdehyde + NAD+ + H2O <=> Succinate + NADH + H+ (R00713, EC 1.2.1.16). Catalysed by succinate-semialdehyde dehydrogenase / glutarate-semialdehyde dehydrogenase: KGD84_07330, KGD84_31080.
* Succinate semialdehyde => Succinate. Succinate semialdehyde + NADP+ + H2O <=> Succinate + NADPH + H+ (R00714, EC 1.2.1.16, 1.2.1.79). Catalysed by succinate-semialdehyde dehydrogenase / glutarate-semialdehyde dehydrogenase: KGD84_07330, KGD84_31080.
* Nicotinate D-ribonucleotide <=> Nicotinate. Nicotinate D-ribonucleotide + Diphosphate + ADP + Orthophosphate <=> Nicotinate + 5-Phospho-alpha-D-ribose 1-diphosphate + ATP + H2O + H+ (R01724, EC 6.3.4.21). Catalysed by nicotinate phosphoribosyltransferase: KGD84_25560.
* Nicotinate D-ribonucleotide => Nicotinate D-ribonucleoside. Nicotinate D-ribonucleotide + H2O <=> Nicotinate D-ribonucleoside + Orthophosphate (R03346, EC 3.1.3.5). Catalysed by 5'-nucleotidase: KGD84_11790; 5'-nucleotidase / UDP-sugar diphosphatase: KGD84_05240.
* Nicotinate D-ribonucleoside <=> Nicotinate. Nicotinate D-ribonucleoside + Orthophosphate <=> Nicotinate + alpha-D-Ribose 1-phosphate + H+ (R02295, EC 2.4.2.1). Catalysed by purine-nucleoside phosphorylase: KGD84_04790, KGD84_08955.
* Deamino-NAD+ => Nicotinate D-ribonucleotide. Deamino-NAD+ + H2O <=> AMP + Nicotinate D-ribonucleotide (R03004, EC 3.6.1.22). Catalysed by NAD+ diphosphatase: nudC (KGD84_05410).
* Nicotinamide => Nicotinate. Nicotinamide + H2O <=> Nicotinate + Ammonia (R01268, EC 3.5.1.19). Catalysed by nicotinamidase/pyrazinamidase: KGD84_25565.
* NAD+ => Nicotinamide D-ribonucleotide. NAD+ + H2O <=> AMP + Nicotinamide D-ribonucleotide (R00103, EC 3.6.1.22). Catalysed by NAD+ diphosphatase: nudC.
* Nicotinamide D-ribonucleotide <=> NAD+. ATP + Nicotinamide D-ribonucleotide <=> Diphosphate + NAD+ (R00137, EC 2.7.7.18). Catalysed by nicotinate-nucleotide adenylyltransferase: nadD.
* NAD+ => NADP+. ATP + NAD+ <=> ADP + NADP+ (R00104, EC 2.7.1.23). Catalysed by NAD+ kinase: KGD84_10065.
* NAD+ => Nicotinamide. NAD+ + Histone N6-acetyl-L-lysine + H2O <=> Nicotinamide + Histone-L-lysine + O-Acetyl-ADP-ribose + H+ (R10633, EC 2.3.1.286). Catalysed by NAD-dependent protein deacetylase/lipoamidase: KGD84_21550.
* NAD+ => Nicotinamide. NAD+ + Protein N6-acetyl-L-lysine + H2O <=> Nicotinamide + Protein lysine + O-Acetyl-ADP-ribose + H+ (R10634, EC 2.3.1.286). Catalysed by NAD-dependent protein deacetylase/lipoamidase: KGD84_21550.
* Nicotinamide D-ribonucleotide => Nicotinate D-ribonucleotide. Nicotinamide D-ribonucleotide + H2O <=> Nicotinate D-ribonucleotide + Ammonia (R02322, EC 3.5.1.42). Catalysed by nicotinamide-nucleotide amidase: KGD84_24085.
* Nicotinamide D-ribonucleotide => Nicotinamide-beta-riboside. Nicotinamide D-ribonucleotide + H2O <=> Nicotinamide-beta-riboside + Orthophosphate (R02323, EC 3.1.3.5). Catalysed by 5'-nucleotidase: KGD84_11790; 5'-nucleotidase / UDP-sugar diphosphatase: KGD84_05240.
* Nicotinamide-beta-riboside <=> Nicotinamide. Nicotinamide-beta-riboside + Orthophosphate <=> Nicotinamide + alpha-D-Ribose 1-phosphate (R02294, EC 2.4.2.1). Catalysed by purine-nucleoside phosphorylase: KGD84_04790, KGD84_08955.
